Succinyl-CoA degradation in Jaapia argillacea MUCL 33604

Class: Ketone metabolism. Proteins placed by automatic annotation (unreviewed entries).

Sub-pathway: acetoacetyl-CoA from succinyl-CoA
Step 1 of 1: 3-oxoacid CoA-transferase (EC 2.8.3.5). Genes: JAAARDRAFT_31661 (A0A067QAZ6), JAAARDRAFT_125080 (A0A067QDK4)
  a 3-oxo acid + succinyl-CoA = a 3-oxoacyl-CoA + succinate [RHEA:24564]
